Organism: Tripterygium wilfordii
Source: MapMan bin assignment (PLAZA 5.0)

Genes assigned to this bin (3):
- TWI09G1316
- TWI39G0224
- TWI38G1815

MapMan bin: Protein homeostasis > ubiquitin-proteasome system > ubiquitin-fold protein conjugation > Cullin-based ubiquitylation complexes > CUL3-BTB E3 ubiquitin ligase complexes > BTB/POZ substrate adaptor activities > substate adaptor (BT)
Identifier: 19.2.2.8.2.2.4
Parent bin: Protein homeostasis > ubiquitin-proteasome system > ubiquitin-fold protein conjugation > Cullin-based ubiquitylation complexes > CUL3-BTB E3 ubiquitin ligase complexes > BTB/POZ substrate adaptor activities
